pyrimidine deoxyribonucleotides de novo biosynthesis I

Organism: Pseudomonas fluorescens SBW25
Source: PFLU216595Cyc 22.5 (computationally predicted pathway/genome database)

Reaction steps:
1. UDP + a reduced thioredoxin => dUDP + an oxidized thioredoxin + H2O (EC 1.17.4.1; UDPREDUCT-RXN)
   enzyme: ribonucleoside-diphosphate reductase subunit alpha, encoded by PFLU_RS23155
   enzyme: ribonucleotide-diphosphate reductase subunit beta, encoded by PFLU_RS13580, PFLU_RS23365
2. dUDP + ATP => dUTP + ADP (EC 2.7.4.6; DUDPKIN-RXN)
   enzyme: nucleoside-diphosphate kinase, encoded by PFLU_RS24820
3. dUTP + H2O => H+ + dUMP + diphosphate (EC 3.6.1.23, 3.6.1.9; DUTP-PYROP-RXN)
   enzyme: deoxyuridine 5'-triphosphate nucleotidohydrolase, encoded by PFLU_RS29455
4. a 5,10-methylenetetrahydrofolate + dUMP => dTMP + a 7,8-dihydrofolate (EC 2.1.1.45; THYMIDYLATESYN-RXN)
   enzyme: thymidylate synthase, encoded by PFLU_RS03305, PFLU_RS28625
5. ATP + dTMP => ADP + dTDP (EC 2.7.4.12, 2.7.4.13, 2.7.4.9; DTMPKI-RXN)
   enzyme: thymidylate kinase, encoded by PFLU_RS23030
6. dTDP + ATP => dTTP + ADP (EC 2.7.4.6; DTDPKIN-RXN)
   enzyme: nucleoside-diphosphate kinase, encoded by PFLU_RS24820
7. H2O + CTP => H+ + phosphate + CDP (EC 3.6.1.15; RXN-12195)
   no enzyme is linked to this step in the database
8. CDP + a reduced thioredoxin => dCDP + an oxidized thioredoxin + H2O (EC 1.17.4.1; CDPREDUCT-RXN)
   enzyme: ribonucleoside-diphosphate reductase subunit alpha, encoded by PFLU_RS23155
   enzyme: ribonucleotide-diphosphate reductase subunit beta, encoded by PFLU_RS23365, PFLU_RS13580
9. dCDP + ATP => dCTP + ADP (EC 2.7.4.6; DCDPKIN-RXN)
   enzyme: nucleoside-diphosphate kinase, encoded by PFLU_RS24820

Genes (9): PFLU_RS23155, PFLU_RS13580, PFLU_RS23365, PFLU_RS24820, PFLU_RS29455, PFLU_RS03305, PFLU_RS28625, PFLU_RS23030, PFLU_RS22090

Identifier: PWY-7184
Pathway class: Metabolic Clusters; Pyrimidine Deoxyribonucleotide De Novo Biosynthesis
Part of: superpathway of pyrimidine deoxyribonucleotides de novo biosynthesis
Linked pathways: CTP -> superpathway of pyrimidine ribonucleotides de novo biosynthesis; UDP -> superpathway of pyrimidine ribonucleotides de novo biosynthesis
Evidence: computational
